# Thhalv10008830m.g targets

Organism: Eutrema salsugineum
Source: PlantRegMap
Method: promoter scan with the factor's binding motif, no further support

Genes with the motif in their promoter (1574):
Thhalv10000004m.g, Thhalv10000037m.g, Thhalv10000053m.g, Thhalv10000057m.g, Thhalv10000072m.g, Thhalv10000074m.g, Thhalv10000075m.g, Thhalv10000078m.g, Thhalv10000080m.g, Thhalv10000086m.g, Thhalv10000089m.g, Thhalv10000090m.g, Thhalv10000105m.g, Thhalv10000123m.g, Thhalv10000139m.g, Thhalv10000146m.g, Thhalv10000176m.g, Thhalv10000186m.g, Thhalv10000202m.g, Thhalv10000210m.g, Thhalv10000222m.g, Thhalv10000230m.g, Thhalv10000237m.g, Thhalv10000257m.g, Thhalv10000258m.g,
Thhalv10000280m.g, Thhalv10000283m.g, Thhalv10000321m.g, Thhalv10000329m.g, Thhalv10000330m.g, Thhalv10000355m.g, Thhalv10000370m.g, Thhalv10000374m.g, Thhalv10000385m.g, Thhalv10000392m.g, Thhalv10000395m.g, Thhalv10000405m.g, Thhalv10000421m.g, Thhalv10000430m.g, Thhalv10000431m.g, Thhalv10000453m.g, Thhalv10000460m.g, Thhalv10000548m.g, Thhalv10000557m.g, Thhalv10000558m.g, Thhalv10000559m.g, Thhalv10000568m.g, Thhalv10000570m.g, Thhalv10000628m.g, Thhalv10000642m.g,
Thhalv10000654m.g, Thhalv10000670m.g, Thhalv10000673m.g, Thhalv10000678m.g, Thhalv10000680m.g, Thhalv10000685m.g, Thhalv10000686m.g, Thhalv10000707m.g, Thhalv10000726m.g, Thhalv10000728m.g, Thhalv10000730m.g, Thhalv10000748m.g, Thhalv10000776m.g, Thhalv10000786m.g, Thhalv10000790m.g, Thhalv10000791m.g, Thhalv10000793m.g, Thhalv10000803m.g, Thhalv10000816m.g, Thhalv10000828m.g, Thhalv10000843m.g, Thhalv10000893m.g, Thhalv10000920m.g, Thhalv10000969m.g, Thhalv10000977m.g,
Thhalv10000988m.g, Thhalv10001003m.g, Thhalv10001016m.g, Thhalv10001044m.g, Thhalv10001098m.g, Thhalv10001104m.g, Thhalv10001108m.g, Thhalv10001110m.g, Thhalv10001117m.g, Thhalv10001131m.g, Thhalv10001142m.g, Thhalv10001155m.g, Thhalv10001160m.g, Thhalv10001207m.g, Thhalv10001223m.g, Thhalv10001228m.g, Thhalv10001245m.g, Thhalv10001269m.g, Thhalv10001284m.g, Thhalv10001286m.g, Thhalv10001287m.g, Thhalv10001302m.g, Thhalv10001325m.g, Thhalv10001435m.g, Thhalv10001438m.g,
Thhalv10001446m.g, Thhalv10001453m.g, Thhalv10001457m.g, Thhalv10001485m.g, Thhalv10001530m.g, Thhalv10001541m.g, Thhalv10001598m.g, Thhalv10001634m.g, Thhalv10001638m.g, Thhalv10001643m.g, Thhalv10001728m.g, Thhalv10001745m.g, Thhalv10001759m.g, Thhalv10001790m.g, Thhalv10001792m.g, Thhalv10001809m.g, Thhalv10001825m.g, Thhalv10001838m.g, Thhalv10001842m.g, Thhalv10001848m.g, Thhalv10001887m.g, Thhalv10001917m.g, Thhalv10001946m.g, Thhalv10001961m.g, Thhalv10001970m.g,
Thhalv10001971m.g, Thhalv10002009m.g, Thhalv10002031m.g, Thhalv10002060m.g, Thhalv10002114m.g, Thhalv10002155m.g, Thhalv10002163m.g, Thhalv10002172m.g, Thhalv10002173m.g, Thhalv10002193m.g, Thhalv10002197m.g, Thhalv10002203m.g, Thhalv10002232m.g, Thhalv10002233m.g, Thhalv10002235m.g, Thhalv10002236m.g, Thhalv10002256m.g, Thhalv10002285m.g, Thhalv10002293m.g, Thhalv10002328m.g, Thhalv10002332m.g, Thhalv10002333m.g, Thhalv10002379m.g, Thhalv10002394m.g, Thhalv10002451m.g,
Thhalv10002459m.g, Thhalv10002461m.g, Thhalv10002477m.g, Thhalv10002491m.g, Thhalv10002518m.g, Thhalv10002525m.g, Thhalv10002537m.g, Thhalv10002564m.g, Thhalv10002599m.g, Thhalv10002659m.g, Thhalv10002674m.g, Thhalv10002677m.g, Thhalv10002742m.g, Thhalv10002749m.g, Thhalv10002766m.g, Thhalv10002771m.g, Thhalv10002778m.g, Thhalv10002792m.g, Thhalv10002806m.g, Thhalv10002819m.g, Thhalv10002826m.g, Thhalv10002828m.g, Thhalv10002882m.g, Thhalv10002887m.g, Thhalv10002892m.g,
Thhalv10002896m.g, Thhalv10002902m.g, Thhalv10002916m.g, Thhalv10002931m.g, Thhalv10002948m.g, Thhalv10002971m.g, Thhalv10002972m.g, Thhalv10002979m.g, Thhalv10002984m.g, Thhalv10002988m.g, Thhalv10003028m.g, Thhalv10003035m.g, Thhalv10003043m.g, Thhalv10003046m.g, Thhalv10003063m.g, Thhalv10003065m.g, Thhalv10003071m.g, Thhalv10003072m.g, Thhalv10003087m.g, Thhalv10003130m.g, Thhalv10003153m.g, Thhalv10003166m.g, Thhalv10003186m.g, Thhalv10003204m.g, Thhalv10003262m.g,
Thhalv10003290m.g, Thhalv10003309m.g, Thhalv10003331m.g, Thhalv10003343m.g, Thhalv10003352m.g, Thhalv10003356m.g, Thhalv10003357m.g, Thhalv10003360m.g, Thhalv10003374m.g, Thhalv10003389m.g, Thhalv10003391m.g, Thhalv10003403m.g, Thhalv10003428m.g, Thhalv10003431m.g, Thhalv10003449m.g, Thhalv10003487m.g, Thhalv10003491m.g, Thhalv10003495m.g, Thhalv10003519m.g, Thhalv10003540m.g, Thhalv10003552m.g, Thhalv10003554m.g, Thhalv10003587m.g, Thhalv10003608m.g, Thhalv10003612m.g,
Thhalv10003617m.g, Thhalv10003624m.g, Thhalv10003653m.g, Thhalv10003667m.g, Thhalv10003670m.g, Thhalv10003682m.g, Thhalv10003732m.g, Thhalv10003743m.g, Thhalv10003756m.g, Thhalv10003760m.g, Thhalv10003832m.g, Thhalv10003845m.g, Thhalv10003863m.g, Thhalv10003894m.g, Thhalv10003908m.g, Thhalv10003958m.g, Thhalv10004003m.g, Thhalv10004021m.g, Thhalv10004025m.g, Thhalv10004078m.g, Thhalv10004086m.g, Thhalv10004175m.g, Thhalv10004209m.g, Thhalv10004256m.g, Thhalv10004309m.g,
Thhalv10004336m.g, Thhalv10004348m.g, Thhalv10004426m.g, Thhalv10004431m.g, Thhalv10004502m.g, Thhalv10004545m.g, Thhalv10004561m.g, Thhalv10004564m.g, Thhalv10004591m.g, Thhalv10004596m.g, Thhalv10004667m.g, Thhalv10004705m.g, Thhalv10004706m.g, Thhalv10004709m.g, Thhalv10004729m.g, Thhalv10004733m.g, Thhalv10004738m.g, Thhalv10004753m.g, Thhalv10004758m.g, Thhalv10004782m.g, Thhalv10004788m.g, Thhalv10004854m.g, Thhalv10004874m.g, Thhalv10004902m.g, Thhalv10004927m.g,
Thhalv10004934m.g, Thhalv10004936m.g, Thhalv10004943m.g, Thhalv10004946m.g, Thhalv10004956m.g, Thhalv10004958m.g, Thhalv10004981m.g, Thhalv10005022m.g, Thhalv10005035m.g, Thhalv10005070m.g, Thhalv10005075m.g, Thhalv10005090m.g, Thhalv10005092m.g, Thhalv10005108m.g, Thhalv10005112m.g, Thhalv10005136m.g, Thhalv10005155m.g, Thhalv10005170m.g, Thhalv10005174m.g, Thhalv10005240m.g, Thhalv10005252m.g, Thhalv10005279m.g, Thhalv10005289m.g, Thhalv10005293m.g, Thhalv10005307m.g,
Thhalv10005317m.g, Thhalv10005348m.g, Thhalv10005362m.g, Thhalv10005396m.g, Thhalv10005420m.g, Thhalv10005436m.g, Thhalv10005453m.g, Thhalv10005472m.g, Thhalv10005521m.g, Thhalv10005546m.g, Thhalv10005549m.g, Thhalv10005562m.g, Thhalv10005569m.g, Thhalv10005584m.g, Thhalv10005616m.g, Thhalv10005619m.g, Thhalv10005635m.g, Thhalv10005682m.g, Thhalv10005685m.g, Thhalv10005758m.g, Thhalv10005766m.g, Thhalv10005781m.g, Thhalv10005810m.g, Thhalv10005825m.g, Thhalv10005832m.g,
Thhalv10005854m.g, Thhalv10005920m.g, Thhalv10005928m.g, Thhalv10005934m.g, Thhalv10005979m.g, Thhalv10005991m.g, Thhalv10006006m.g, Thhalv10006081m.g, Thhalv10006087m.g, Thhalv10006088m.g, Thhalv10006107m.g, Thhalv10006160m.g, Thhalv10006176m.g, Thhalv10006200m.g, Thhalv10006206m.g, Thhalv10006213m.g, Thhalv10006264m.g, Thhalv10006266m.g, Thhalv10006309m.g, Thhalv10006311m.g, Thhalv10006315m.g, Thhalv10006319m.g, Thhalv10006323m.g, Thhalv10006326m.g, Thhalv10006334m.g,
Thhalv10006380m.g, Thhalv10006422m.g, Thhalv10006450m.g, Thhalv10006472m.g, Thhalv10006473m.g, Thhalv10006474m.g, Thhalv10006479m.g, Thhalv10006480m.g, Thhalv10006492m.g, Thhalv10006501m.g, Thhalv10006599m.g, Thhalv10006606m.g, Thhalv10006613m.g, Thhalv10006620m.g, Thhalv10006622m.g, Thhalv10006630m.g, Thhalv10006633m.g, Thhalv10006634m.g, Thhalv10006650m.g, Thhalv10006694m.g, Thhalv10006716m.g, Thhalv10006729m.g, Thhalv10006733m.g, Thhalv10006778m.g, Thhalv10006798m.g,
Thhalv10006801m.g, Thhalv10006802m.g, Thhalv10006889m.g, Thhalv10006899m.g, Thhalv10006906m.g, Thhalv10006924m.g, Thhalv10006944m.g, Thhalv10006990m.g, Thhalv10006994m.g, Thhalv10006998m.g, Thhalv10007006m.g, Thhalv10007025m.g, Thhalv10007046m.g, Thhalv10007056m.g, Thhalv10007063m.g, Thhalv10007135m.g, Thhalv10007138m.g, Thhalv10007172m.g, Thhalv10007186m.g, Thhalv10007217m.g, Thhalv10007233m.g, Thhalv10007278m.g, Thhalv10007283m.g, Thhalv10007293m.g, Thhalv10007315m.g,
Thhalv10007356m.g, Thhalv10007377m.g, Thhalv10007401m.g, Thhalv10007409m.g, Thhalv10007412m.g, Thhalv10007427m.g, Thhalv10007501m.g, Thhalv10007516m.g, Thhalv10007527m.g, Thhalv10007530m.g, Thhalv10007542m.g, Thhalv10007548m.g, Thhalv10007550m.g, Thhalv10007568m.g, Thhalv10007602m.g, Thhalv10007619m.g, Thhalv10007627m.g, Thhalv10007637m.g, Thhalv10007670m.g, Thhalv10007695m.g, Thhalv10007712m.g, Thhalv10007728m.g, Thhalv10007732m.g, Thhalv10007788m.g, Thhalv10007792m.g,
Thhalv10007819m.g, Thhalv10007840m.g, Thhalv10007899m.g, Thhalv10007924m.g, Thhalv10007925m.g, Thhalv10007946m.g, Thhalv10007955m.g, Thhalv10007965m.g, Thhalv10007969m.g, Thhalv10007970m.g, Thhalv10008043m.g, Thhalv10008078m.g, Thhalv10008129m.g, Thhalv10008144m.g, Thhalv10008150m.g, Thhalv10008166m.g, Thhalv10008184m.g, Thhalv10008192m.g, Thhalv10008208m.g, Thhalv10008219m.g, Thhalv10008245m.g, Thhalv10008280m.g, Thhalv10008304m.g, Thhalv10008335m.g, Thhalv10008356m.g,
Thhalv10008380m.g, Thhalv10008381m.g, Thhalv10008386m.g, Thhalv10008387m.g, Thhalv10008395m.g, Thhalv10008404m.g, Thhalv10008406m.g, Thhalv10008448m.g, Thhalv10008466m.g, Thhalv10008484m.g, Thhalv10008512m.g, Thhalv10008520m.g, Thhalv10008530m.g, Thhalv10008536m.g, Thhalv10008540m.g, Thhalv10008546m.g, Thhalv10008580m.g, Thhalv10008595m.g, Thhalv10008620m.g, Thhalv10008627m.g, Thhalv10008684m.g, Thhalv10008700m.g, Thhalv10008721m.g, Thhalv10008779m.g, Thhalv10008828m.g,
Thhalv10008831m.g, Thhalv10008838m.g, Thhalv10008860m.g, Thhalv10008867m.g, Thhalv10008891m.g, Thhalv10008997m.g, Thhalv10009025m.g, Thhalv10009035m.g, Thhalv10009040m.g, Thhalv10009044m.g, Thhalv10009117m.g, Thhalv10009132m.g, Thhalv10009172m.g, Thhalv10009214m.g, Thhalv10009232m.g, Thhalv10009246m.g, Thhalv10009273m.g, Thhalv10009296m.g, Thhalv10009336m.g, Thhalv10009348m.g, Thhalv10009354m.g, Thhalv10009399m.g, Thhalv10009403m.g, Thhalv10009435m.g, Thhalv10009440m.g,
Thhalv10009441m.g, Thhalv10009455m.g, Thhalv10009456m.g, Thhalv10009515m.g, Thhalv10009580m.g, Thhalv10009594m.g, Thhalv10009653m.g, Thhalv10009663m.g, Thhalv10009723m.g, Thhalv10009730m.g, Thhalv10009769m.g, Thhalv10009785m.g, Thhalv10009810m.g, Thhalv10009815m.g, Thhalv10009816m.g, Thhalv10009877m.g, Thhalv10009897m.g, Thhalv10009902m.g, Thhalv10009912m.g, Thhalv10009924m.g, Thhalv10009927m.g, Thhalv10009943m.g, Thhalv10009947m.g, Thhalv10009969m.g, Thhalv10009992m.g,
Thhalv10010003m.g, Thhalv10010005m.g, Thhalv10010010m.g, Thhalv10010059m.g, Thhalv10010060m.g, Thhalv10010075m.g, Thhalv10010099m.g, Thhalv10010148m.g, Thhalv10010169m.g, Thhalv10010194m.g, Thhalv10010198m.g, Thhalv10010221m.g, Thhalv10010245m.g, Thhalv10010264m.g, Thhalv10010315m.g, Thhalv10010326m.g, Thhalv10010380m.g, Thhalv10010397m.g, Thhalv10010409m.g, Thhalv10010492m.g, Thhalv10010558m.g, Thhalv10010589m.g, Thhalv10010605m.g, Thhalv10010616m.g, Thhalv10010630m.g,
Thhalv10010654m.g, Thhalv10010675m.g, Thhalv10010679m.g, Thhalv10010684m.g, Thhalv10010694m.g, Thhalv10010700m.g, Thhalv10010727m.g, Thhalv10010734m.g, Thhalv10010773m.g, Thhalv10010775m.g, Thhalv10010810m.g, Thhalv10010820m.g, Thhalv10010873m.g, Thhalv10010890m.g, Thhalv10010898m.g, Thhalv10010922m.g, Thhalv10010924m.g, Thhalv10010936m.g, Thhalv10010952m.g, Thhalv10010978m.g, Thhalv10010982m.g, Thhalv10011028m.g, Thhalv10011063m.g, Thhalv10011064m.g, Thhalv10011082m.g,
Thhalv10011119m.g, Thhalv10011124m.g, Thhalv10011167m.g, Thhalv10011192m.g, Thhalv10011251m.g, Thhalv10011252m.g, Thhalv10011254m.g, Thhalv10011262m.g, Thhalv10011267m.g, Thhalv10011281m.g, Thhalv10011291m.g, Thhalv10011302m.g, Thhalv10011303m.g, Thhalv10011323m.g, Thhalv10011335m.g, Thhalv10011343m.g, Thhalv10011363m.g, Thhalv10011364m.g, Thhalv10011366m.g, Thhalv10011376m.g, Thhalv10011413m.g, Thhalv10011432m.g, Thhalv10011453m.g, Thhalv10011478m.g, Thhalv10011479m.g,
Thhalv10011482m.g, Thhalv10011495m.g, Thhalv10011513m.g, Thhalv10011554m.g, Thhalv10011564m.g, Thhalv10011597m.g, Thhalv10011634m.g, Thhalv10011638m.g, Thhalv10011640m.g, Thhalv10011645m.g, Thhalv10011651m.g, Thhalv10011682m.g, Thhalv10011690m.g, Thhalv10011711m.g, Thhalv10011714m.g, Thhalv10011721m.g, Thhalv10011754m.g, Thhalv10011762m.g, Thhalv10011787m.g, Thhalv10011800m.g, Thhalv10011806m.g, Thhalv10011812m.g, Thhalv10011837m.g, Thhalv10011937m.g, Thhalv10011944m.g,
Thhalv10011948m.g, Thhalv10011950m.g, Thhalv10011952m.g, Thhalv10011966m.g, Thhalv10011975m.g, Thhalv10011982m.g, Thhalv10012009m.g, Thhalv10012022m.g, Thhalv10012048m.g, Thhalv10012050m.g, Thhalv10012053m.g, Thhalv10012055m.g, Thhalv10012069m.g, Thhalv10012073m.g, Thhalv10012122m.g, Thhalv10012124m.g, Thhalv10012140m.g, Thhalv10012165m.g, Thhalv10012183m.g, Thhalv10012218m.g, Thhalv10012229m.g, Thhalv10012237m.g, Thhalv10012239m.g, Thhalv10012241m.g, Thhalv10012245m.g,
Thhalv10012254m.g, Thhalv10012255m.g, Thhalv10012262m.g, Thhalv10012270m.g, Thhalv10012298m.g, Thhalv10012303m.g, Thhalv10012338m.g, Thhalv10012339m.g, Thhalv10012358m.g, Thhalv10012368m.g, Thhalv10012374m.g, Thhalv10012377m.g, Thhalv10012378m.g, Thhalv10012394m.g, Thhalv10012395m.g, Thhalv10012402m.g, Thhalv10012428m.g, Thhalv10012434m.g, Thhalv10012438m.g, Thhalv10012447m.g, Thhalv10012461m.g, Thhalv10012479m.g, Thhalv10012508m.g, Thhalv10012522m.g, Thhalv10012547m.g,
Thhalv10012572m.g, Thhalv10012619m.g, Thhalv10012621m.g, Thhalv10012625m.g, Thhalv10012634m.g, Thhalv10012635m.g, Thhalv10012651m.g, Thhalv10012709m.g, Thhalv10012771m.g, Thhalv10012831m.g, Thhalv10012834m.g, Thhalv10012922m.g, Thhalv10012958m.g, Thhalv10012996m.g, Thhalv10013019m.g, Thhalv10013022m.g, Thhalv10013035m.g, Thhalv10013047m.g, Thhalv10013049m.g, Thhalv10013051m.g, Thhalv10013125m.g, Thhalv10013127m.g, Thhalv10013162m.g, Thhalv10013183m.g, Thhalv10013206m.g,
Thhalv10013211m.g, Thhalv10013222m.g, Thhalv10013226m.g, Thhalv10013240m.g, Thhalv10013270m.g, Thhalv10013284m.g, Thhalv10013309m.g, Thhalv10013323m.g, Thhalv10013357m.g, Thhalv10013367m.g, Thhalv10013378m.g, Thhalv10013413m.g, Thhalv10013420m.g, Thhalv10013441m.g, Thhalv10013457m.g, Thhalv10013459m.g, Thhalv10013482m.g, Thhalv10013514m.g, Thhalv10013576m.g, Thhalv10013617m.g, Thhalv10013620m.g, Thhalv10013681m.g, Thhalv10013684m.g, Thhalv10013686m.g, Thhalv10013695m.g,
Thhalv10013731m.g, Thhalv10013747m.g, Thhalv10013751m.g, Thhalv10013761m.g, Thhalv10013783m.g, Thhalv10013785m.g, Thhalv10013819m.g, Thhalv10013823m.g, Thhalv10013846m.g, Thhalv10013850m.g, Thhalv10013855m.g, Thhalv10013871m.g, Thhalv10013922m.g, Thhalv10013990m.g, Thhalv10014018m.g, Thhalv10014036m.g, Thhalv10014038m.g, Thhalv10014041m.g, Thhalv10014087m.g, Thhalv10014093m.g, Thhalv10014095m.g, Thhalv10014118m.g, Thhalv10014149m.g, Thhalv10014216m.g, Thhalv10014248m.g,
Thhalv10014276m.g, Thhalv10014289m.g, Thhalv10014315m.g, Thhalv10014321m.g, Thhalv10014347m.g, Thhalv10014368m.g, Thhalv10014379m.g, Thhalv10014430m.g, Thhalv10014438m.g, Thhalv10014439m.g, Thhalv10014455m.g, Thhalv10014503m.g, Thhalv10014531m.g, Thhalv10014584m.g, Thhalv10014677m.g, Thhalv10014703m.g, Thhalv10014740m.g, Thhalv10014743m.g, Thhalv10014778m.g, Thhalv10014784m.g, Thhalv10014794m.g, Thhalv10014805m.g, Thhalv10014835m.g, Thhalv10014851m.g, Thhalv10014856m.g,
Thhalv10014911m.g, Thhalv10014914m.g, Thhalv10014956m.g, Thhalv10014987m.g, Thhalv10015005m.g, Thhalv10015013m.g, Thhalv10015085m.g, Thhalv10015138m.g, Thhalv10015151m.g, Thhalv10015185m.g, Thhalv10015243m.g, Thhalv10015252m.g, Thhalv10015286m.g, Thhalv10015290m.g, Thhalv10015306m.g, Thhalv10015323m.g, Thhalv10015328m.g, Thhalv10015336m.g, Thhalv10015353m.g, Thhalv10015367m.g, Thhalv10015369m.g, Thhalv10015376m.g, Thhalv10015391m.g, Thhalv10015396m.g, Thhalv10015409m.g,
Thhalv10015413m.g, Thhalv10015443m.g, Thhalv10015448m.g, Thhalv10015461m.g, Thhalv10015473m.g, Thhalv10015488m.g, Thhalv10015490m.g, Thhalv10015497m.g, Thhalv10015503m.g, Thhalv10015515m.g, Thhalv10015518m.g, Thhalv10015529m.g, Thhalv10015533m.g, Thhalv10015576m.g, Thhalv10015594m.g, Thhalv10015599m.g, Thhalv10015600m.g, Thhalv10015608m.g, Thhalv10015630m.g, Thhalv10015632m.g, Thhalv10015638m.g, Thhalv10015654m.g, Thhalv10015673m.g, Thhalv10015674m.g, Thhalv10015695m.g,
Thhalv10015698m.g, Thhalv10015712m.g, Thhalv10015722m.g, Thhalv10015731m.g, Thhalv10015732m.g, Thhalv10015744m.g, Thhalv10015756m.g, Thhalv10015762m.g, Thhalv10015790m.g, Thhalv10015792m.g, Thhalv10015797m.g, Thhalv10015803m.g, Thhalv10015814m.g, Thhalv10015819m.g, Thhalv10015825m.g, Thhalv10015830m.g, Thhalv10015849m.g, Thhalv10015852m.g, Thhalv10015877m.g, Thhalv10015882m.g, Thhalv10015968m.g, Thhalv10015987m.g, Thhalv10016020m.g, Thhalv10016034m.g, Thhalv10016036m.g,
Thhalv10016052m.g, Thhalv10016059m.g, Thhalv10016065m.g, Thhalv10016085m.g, Thhalv10016094m.g, Thhalv10016112m.g, Thhalv10016144m.g, Thhalv10016159m.g, Thhalv10016160m.g, Thhalv10016218m.g, Thhalv10016239m.g, Thhalv10016260m.g, Thhalv10016302m.g, Thhalv10016316m.g, Thhalv10016374m.g, Thhalv10016463m.g, Thhalv10016471m.g, Thhalv10016472m.g, Thhalv10016478m.g, Thhalv10016479m.g, Thhalv10016481m.g, Thhalv10016487m.g, Thhalv10016506m.g, Thhalv10016518m.g, Thhalv10016543m.g,
Thhalv10016551m.g, Thhalv10016644m.g, Thhalv10016678m.g, Thhalv10016782m.g, Thhalv10016827m.g, Thhalv10016838m.g, Thhalv10016884m.g, Thhalv10016952m.g, Thhalv10016959m.g, Thhalv10016975m.g, Thhalv10017019m.g, Thhalv10017045m.g, Thhalv10017049m.g, Thhalv10017055m.g, Thhalv10017108m.g, Thhalv10017113m.g, Thhalv10017144m.g, Thhalv10017194m.g, Thhalv10017195m.g, Thhalv10017203m.g, Thhalv10017205m.g, Thhalv10017243m.g, Thhalv10017249m.g, Thhalv10017282m.g, Thhalv10017306m.g,
Thhalv10017309m.g, Thhalv10017370m.g, Thhalv10017414m.g, Thhalv10017424m.g, Thhalv10017442m.g, Thhalv10017473m.g, Thhalv10017523m.g, Thhalv10017534m.g, Thhalv10017547m.g, Thhalv10017553m.g, Thhalv10017559m.g, Thhalv10017562m.g, Thhalv10017574m.g, Thhalv10017581m.g, Thhalv10017598m.g, Thhalv10017606m.g, Thhalv10017645m.g, Thhalv10017660m.g, Thhalv10017661m.g, Thhalv10017664m.g, Thhalv10017677m.g, Thhalv10017689m.g, Thhalv10017812m.g, Thhalv10017828m.g, Thhalv10017837m.g,
Thhalv10017883m.g, Thhalv10017887m.g, Thhalv10017896m.g, Thhalv10017916m.g, Thhalv10017925m.g, Thhalv10017943m.g, Thhalv10017945m.g, Thhalv10017950m.g, Thhalv10017976m.g, Thhalv10017986m.g, Thhalv10018010m.g, Thhalv10018013m.g, Thhalv10018033m.g, Thhalv10018035m.g, Thhalv10018047m.g, Thhalv10018050m.g, Thhalv10018059m.g, Thhalv10018070m.g, Thhalv10018075m.g, Thhalv10018093m.g, Thhalv10018097m.g, Thhalv10018114m.g, Thhalv10018116m.g, Thhalv10018118m.g, Thhalv10018171m.g,
Thhalv10018178m.g, Thhalv10018182m.g, Thhalv10018192m.g, Thhalv10018216m.g, Thhalv10018259m.g, Thhalv10018265m.g, Thhalv10018285m.g, Thhalv10018287m.g, Thhalv10018366m.g, Thhalv10018403m.g, Thhalv10018418m.g, Thhalv10018456m.g, Thhalv10018478m.g, Thhalv10018501m.g, Thhalv10018532m.g, Thhalv10018536m.g, Thhalv10018559m.g, Thhalv10018564m.g, Thhalv10018568m.g, Thhalv10018575m.g, Thhalv10018583m.g, Thhalv10018586m.g, Thhalv10018602m.g, Thhalv10018617m.g, Thhalv10018636m.g,
Thhalv10018745m.g, Thhalv10018838m.g, Thhalv10018850m.g, Thhalv10018901m.g, Thhalv10018942m.g, Thhalv10019027m.g, Thhalv10019117m.g, Thhalv10019127m.g, Thhalv10019150m.g, Thhalv10019155m.g, Thhalv10019170m.g, Thhalv10019186m.g, Thhalv10019231m.g, Thhalv10019268m.g, Thhalv10019272m.g, Thhalv10019301m.g, Thhalv10019302m.g, Thhalv10019307m.g, Thhalv10019316m.g, Thhalv10019318m.g, Thhalv10019322m.g, Thhalv10019327m.g, Thhalv10019334m.g, Thhalv10019342m.g, Thhalv10019351m.g,
Thhalv10019419m.g, Thhalv10019430m.g, Thhalv10019447m.g, Thhalv10019462m.g, Thhalv10019468m.g, Thhalv10019473m.g, Thhalv10019475m.g, Thhalv10019520m.g, Thhalv10019566m.g, Thhalv10019581m.g, Thhalv10019587m.g, Thhalv10019590m.g, Thhalv10019627m.g, Thhalv10019628m.g, Thhalv10019632m.g, Thhalv10019634m.g, Thhalv10019665m.g, Thhalv10019684m.g, Thhalv10019703m.g, Thhalv10019718m.g, Thhalv10019782m.g, Thhalv10019796m.g, Thhalv10019812m.g, Thhalv10019828m.g, Thhalv10019838m.g,
Thhalv10019854m.g, Thhalv10019861m.g, Thhalv10019864m.g, Thhalv10019901m.g, Thhalv10019917m.g, Thhalv10019931m.g, Thhalv10019963m.g, Thhalv10019977m.g, Thhalv10019994m.g, Thhalv10020048m.g, Thhalv10020051m.g, Thhalv10020094m.g, Thhalv10020099m.g, Thhalv10020114m.g, Thhalv10020134m.g, Thhalv10020136m.g, Thhalv10020148m.g, Thhalv10020166m.g, Thhalv10020167m.g, Thhalv10020176m.g, Thhalv10020182m.g, Thhalv10020198m.g, Thhalv10020200m.g, Thhalv10020205m.g, Thhalv10020240m.g,
Thhalv10020261m.g, Thhalv10020273m.g, Thhalv10020287m.g, Thhalv10020316m.g, Thhalv10020360m.g, Thhalv10020379m.g, Thhalv10020428m.g, Thhalv10020435m.g, Thhalv10020451m.g, Thhalv10020503m.g, Thhalv10020526m.g, Thhalv10020562m.g, Thhalv10020584m.g, Thhalv10020592m.g, Thhalv10020595m.g, Thhalv10020646m.g, Thhalv10020649m.g, Thhalv10020676m.g, Thhalv10020687m.g, Thhalv10020689m.g, Thhalv10020708m.g, Thhalv10020725m.g, Thhalv10020736m.g, Thhalv10020787m.g, Thhalv10020821m.g,
Thhalv10020849m.g, Thhalv10020852m.g, Thhalv10020897m.g, Thhalv10020925m.g, Thhalv10020929m.g, Thhalv10020955m.g, Thhalv10020961m.g, Thhalv10020962m.g, Thhalv10020972m.g, Thhalv10021033m.g, Thhalv10021050m.g, Thhalv10021056m.g, Thhalv10021064m.g, Thhalv10021122m.g, Thhalv10021125m.g, Thhalv10021175m.g, Thhalv10021228m.g, Thhalv10021272m.g, Thhalv10021274m.g, Thhalv10021309m.g, Thhalv10021327m.g, Thhalv10021351m.g, Thhalv10021377m.g, Thhalv10021392m.g, Thhalv10021411m.g,
Thhalv10021421m.g, Thhalv10021425m.g, Thhalv10021451m.g, Thhalv10021455m.g, Thhalv10021479m.g, Thhalv10021484m.g, Thhalv10021500m.g, Thhalv10021529m.g, Thhalv10021534m.g, Thhalv10021555m.g, Thhalv10021565m.g, Thhalv10021595m.g, Thhalv10021596m.g, Thhalv10021602m.g, Thhalv10021610m.g, Thhalv10021623m.g, Thhalv10021642m.g, Thhalv10021724m.g, Thhalv10021732m.g, Thhalv10021769m.g, Thhalv10021777m.g, Thhalv10021781m.g, Thhalv10021838m.g, Thhalv10021841m.g, Thhalv10021852m.g,
Thhalv10021855m.g, Thhalv10021860m.g, Thhalv10021903m.g, Thhalv10021904m.g, Thhalv10021911m.g, Thhalv10021925m.g, Thhalv10021944m.g, Thhalv10021953m.g, Thhalv10021963m.g, Thhalv10021966m.g, Thhalv10021968m.g, Thhalv10021970m.g, Thhalv10021974m.g, Thhalv10021978m.g, Thhalv10022004m.g, Thhalv10022011m.g, Thhalv10022015m.g, Thhalv10022057m.g, Thhalv10022075m.g, Thhalv10022083m.g, Thhalv10022089m.g, Thhalv10022103m.g, Thhalv10022117m.g, Thhalv10022150m.g, Thhalv10022151m.g,
Thhalv10022153m.g, Thhalv10022158m.g, Thhalv10022163m.g, Thhalv10022165m.g, Thhalv10022174m.g, Thhalv10022181m.g, Thhalv10022191m.g, Thhalv10022218m.g, Thhalv10022231m.g, Thhalv10022238m.g, Thhalv10022245m.g, Thhalv10022249m.g, Thhalv10022256m.g, Thhalv10022281m.g, Thhalv10022297m.g, Thhalv10022302m.g, Thhalv10022304m.g, Thhalv10022306m.g, Thhalv10022308m.g, Thhalv10022314m.g, Thhalv10022322m.g, Thhalv10022355m.g, Thhalv10022362m.g, Thhalv10022385m.g, Thhalv10022396m.g,
Thhalv10022412m.g, Thhalv10022421m.g, Thhalv10022428m.g, Thhalv10022443m.g, Thhalv10022448m.g, Thhalv10022455m.g, Thhalv10022495m.g, Thhalv10022516m.g, Thhalv10022523m.g, Thhalv10022525m.g, Thhalv10022536m.g, Thhalv10022566m.g, Thhalv10022591m.g, Thhalv10022606m.g, Thhalv10022618m.g, Thhalv10022625m.g, Thhalv10022659m.g, Thhalv10022661m.g, Thhalv10022689m.g, Thhalv10022716m.g, Thhalv10022724m.g, Thhalv10022726m.g, Thhalv10022744m.g, Thhalv10022773m.g, Thhalv10022812m.g,
Thhalv10022813m.g, Thhalv10022817m.g, Thhalv10022818m.g, Thhalv10022842m.g, Thhalv10022860m.g, Thhalv10022878m.g, Thhalv10022886m.g, Thhalv10022914m.g, Thhalv10022982m.g, Thhalv10022999m.g, Thhalv10023018m.g, Thhalv10023021m.g, Thhalv10023055m.g, Thhalv10023076m.g, Thhalv10023084m.g, Thhalv10023122m.g, Thhalv10023139m.g, Thhalv10023140m.g, Thhalv10023149m.g, Thhalv10023182m.g, Thhalv10023199m.g, Thhalv10023225m.g, Thhalv10023229m.g, Thhalv10023249m.g, Thhalv10023250m.g,
Thhalv10023251m.g, Thhalv10023261m.g, Thhalv10023299m.g, Thhalv10023338m.g, Thhalv10023349m.g, Thhalv10023416m.g, Thhalv10023443m.g, Thhalv10023482m.g, Thhalv10023497m.g, Thhalv10023507m.g, Thhalv10023529m.g, Thhalv10023536m.g, Thhalv10023558m.g, Thhalv10023584m.g, Thhalv10023590m.g, Thhalv10023605m.g, Thhalv10023619m.g, Thhalv10023628m.g, Thhalv10023629m.g, Thhalv10023630m.g, Thhalv10023654m.g, Thhalv10023699m.g, Thhalv10023701m.g, Thhalv10023760m.g, Thhalv10023766m.g,
Thhalv10023781m.g, Thhalv10023819m.g, Thhalv10023912m.g, Thhalv10023949m.g, Thhalv10023989m.g, Thhalv10023990m.g, Thhalv10023995m.g, Thhalv10024056m.g, Thhalv10024062m.g, Thhalv10024079m.g, Thhalv10024081m.g, Thhalv10024099m.g, Thhalv10024102m.g, Thhalv10024125m.g, Thhalv10024174m.g, Thhalv10024183m.g, Thhalv10024184m.g, Thhalv10024190m.g, Thhalv10024193m.g, Thhalv10024215m.g, Thhalv10024219m.g, Thhalv10024229m.g, Thhalv10024252m.g, Thhalv10024253m.g, Thhalv10024261m.g,
Thhalv10024274m.g, Thhalv10024275m.g, Thhalv10024286m.g, Thhalv10024315m.g, Thhalv10024323m.g, Thhalv10024325m.g, Thhalv10024354m.g, Thhalv10024386m.g, Thhalv10024416m.g, Thhalv10024423m.g, Thhalv10024427m.g, Thhalv10024453m.g, Thhalv10024456m.g, Thhalv10024457m.g, Thhalv10024464m.g, Thhalv10024475m.g, Thhalv10024481m.g, Thhalv10024482m.g, Thhalv10024520m.g, Thhalv10024536m.g, Thhalv10024544m.g, Thhalv10024589m.g, Thhalv10024605m.g, Thhalv10024610m.g, Thhalv10024657m.g,
Thhalv10024664m.g, Thhalv10024673m.g, Thhalv10024677m.g, Thhalv10024713m.g, Thhalv10024715m.g, Thhalv10024726m.g, Thhalv10024758m.g, Thhalv10024763m.g, Thhalv10024769m.g, Thhalv10024803m.g, Thhalv10024850m.g, Thhalv10024880m.g, Thhalv10024898m.g, Thhalv10024966m.g, Thhalv10024980m.g, Thhalv10024985m.g, Thhalv10024991m.g, Thhalv10025011m.g, Thhalv10025017m.g, Thhalv10025058m.g, Thhalv10025060m.g, Thhalv10025096m.g, Thhalv10025112m.g, Thhalv10025136m.g, Thhalv10025146m.g,
Thhalv10025162m.g, Thhalv10025166m.g, Thhalv10025204m.g, Thhalv10025205m.g, Thhalv10025247m.g, Thhalv10025248m.g, Thhalv10025296m.g, Thhalv10025332m.g, Thhalv10025348m.g, Thhalv10025350m.g, Thhalv10025393m.g, Thhalv10025415m.g, Thhalv10025459m.g, Thhalv10025468m.g, Thhalv10025469m.g, Thhalv10025473m.g, Thhalv10025474m.g, Thhalv10025484m.g, Thhalv10025504m.g, Thhalv10025550m.g, Thhalv10025580m.g, Thhalv10025592m.g, Thhalv10025600m.g, Thhalv10025601m.g, Thhalv10025662m.g,
Thhalv10025666m.g, Thhalv10025677m.g, Thhalv10025678m.g, Thhalv10025679m.g, Thhalv10025691m.g, Thhalv10025736m.g, Thhalv10025755m.g, Thhalv10025774m.g, Thhalv10025776m.g, Thhalv10025823m.g, Thhalv10025826m.g, Thhalv10025849m.g, Thhalv10025944m.g, Thhalv10025961m.g, Thhalv10025991m.g, Thhalv10026006m.g, Thhalv10026012m.g, Thhalv10026013m.g, Thhalv10026037m.g, Thhalv10026050m.g, Thhalv10026059m.g, Thhalv10026072m.g, Thhalv10026093m.g, Thhalv10026134m.g, Thhalv10026158m.g,
Thhalv10026167m.g, Thhalv10026169m.g, Thhalv10026175m.g, Thhalv10026192m.g, Thhalv10026230m.g, Thhalv10026255m.g, Thhalv10026257m.g, Thhalv10026286m.g, Thhalv10026295m.g, Thhalv10026305m.g, Thhalv10026353m.g, Thhalv10026407m.g, Thhalv10026431m.g, Thhalv10026480m.g, Thhalv10026503m.g, Thhalv10026511m.g, Thhalv10026512m.g, Thhalv10026547m.g, Thhalv10026557m.g, Thhalv10026573m.g, Thhalv10026577m.g, Thhalv10026609m.g, Thhalv10026632m.g, Thhalv10026650m.g, Thhalv10026651m.g,
Thhalv10026665m.g, Thhalv10026668m.g, Thhalv10026675m.g, Thhalv10026686m.g, Thhalv10026689m.g, Thhalv10026728m.g, Thhalv10026745m.g, Thhalv10026756m.g, Thhalv10026794m.g, Thhalv10026796m.g, Thhalv10026829m.g, Thhalv10026834m.g, Thhalv10026841m.g, Thhalv10026858m.g, Thhalv10026900m.g, Thhalv10026923m.g, Thhalv10026952m.g, Thhalv10026960m.g, Thhalv10026977m.g, Thhalv10026999m.g, Thhalv10027031m.g, Thhalv10027050m.g, Thhalv10027058m.g, Thhalv10027061m.g, Thhalv10027065m.g,
Thhalv10027076m.g, Thhalv10027079m.g, Thhalv10027092m.g, Thhalv10027097m.g, Thhalv10027115m.g, Thhalv10027142m.g, Thhalv10027170m.g, Thhalv10027188m.g, Thhalv10027211m.g, Thhalv10027213m.g, Thhalv10027220m.g, Thhalv10027247m.g, Thhalv10027248m.g, Thhalv10027274m.g, Thhalv10027323m.g, Thhalv10027326m.g, Thhalv10027336m.g, Thhalv10027339m.g, Thhalv10027358m.g, Thhalv10027375m.g, Thhalv10027383m.g, Thhalv10027398m.g, Thhalv10027401m.g, Thhalv10027405m.g, Thhalv10027406m.g,
Thhalv10027409m.g, Thhalv10027414m.g, Thhalv10027430m.g, Thhalv10027431m.g, Thhalv10027436m.g, Thhalv10027456m.g, Thhalv10027488m.g, Thhalv10027506m.g, Thhalv10027527m.g, Thhalv10027555m.g, Thhalv10027568m.g, Thhalv10027569m.g, Thhalv10027579m.g, Thhalv10027583m.g, Thhalv10027598m.g, Thhalv10027606m.g, Thhalv10027624m.g, Thhalv10027640m.g, Thhalv10027646m.g, Thhalv10027647m.g, Thhalv10027670m.g, Thhalv10027686m.g, Thhalv10027687m.g, Thhalv10027740m.g, Thhalv10027753m.g,
Thhalv10027780m.g, Thhalv10027793m.g, Thhalv10027829m.g, Thhalv10027869m.g, Thhalv10027875m.g, Thhalv10027879m.g, Thhalv10027905m.g, Thhalv10027919m.g, Thhalv10027934m.g, Thhalv10027970m.g, Thhalv10028007m.g, Thhalv10028024m.g, Thhalv10028038m.g, Thhalv10028042m.g, Thhalv10028061m.g, Thhalv10028085m.g, Thhalv10028089m.g, Thhalv10028126m.g, Thhalv10028133m.g, Thhalv10028168m.g, Thhalv10028185m.g, Thhalv10028219m.g, Thhalv10028249m.g, Thhalv10028251m.g, Thhalv10028289m.g,
Thhalv10028316m.g, Thhalv10028328m.g, Thhalv10028347m.g, Thhalv10028356m.g, Thhalv10028367m.g, Thhalv10028377m.g, Thhalv10028393m.g, Thhalv10028402m.g, Thhalv10028412m.g, Thhalv10028473m.g, Thhalv10028479m.g, Thhalv10028481m.g, Thhalv10028523m.g, Thhalv10028541m.g, Thhalv10028553m.g, Thhalv10028565m.g, Thhalv10028579m.g, Thhalv10028588m.g, Thhalv10028589m.g, Thhalv10028601m.g, Thhalv10028626m.g, Thhalv10028634m.g, Thhalv10028682m.g, Thhalv10028711m.g, Thhalv10028714m.g,
Thhalv10028723m.g, Thhalv10028805m.g, Thhalv10028868m.g, Thhalv10028875m.g, Thhalv10028879m.g, Thhalv10028904m.g, Thhalv10028920m.g, Thhalv10028923m.g, Thhalv10029017m.g, Thhalv10029052m.g, Thhalv10029059m.g, Thhalv10029063m.g, Thhalv10029064m.g, Thhalv10029072m.g, Thhalv10029102m.g, Thhalv10029107m.g, Thhalv10029108m.g, Thhalv10029111m.g, Thhalv10029132m.g, Thhalv10029145m.g, Thhalv10029162m.g, Thhalv10029189m.g, Thhalv10029191m.g, Thhalv10029197m.g, Thhalv10029212m.g,
Thhalv10029223m.g, Thhalv10029225m.g, Thhalv10029233m.g, Thhalv10029259m.g, Thhalv10029275m.g, Thhalv10029282m.g, Thhalv10029320m.g, Thhalv10029326m.g, Thhalv10029328m.g, Thhalv10029338m.g, Thhalv10029346m.g, Thhalv10029349m.g, Thhalv10029351m.g, Thhalv10029356m.g, Thhalv10029375m.g, Thhalv10029424m.g, Thhalv10029437m.g, Thhalv10029439m.g, Thhalv10029466m.g, Thhalv10029472m.g, Thhalv10029473m.g, Thhalv10029488m.g, Thhalv10029505m.g, Thhalv10029515m.g
